L-valine biosynthesis in Mycolicibacterium austroafricanum

Class: Amino-acid biosynthesis. Proteins placed by automatic annotation (unreviewed entries).

Sub-pathway: L-valine from pyruvate
Step 1 of 4: acetolactate synthase (EC 2.2.1.6). Genes: ilvX (AELLOGFF_00208, A0A5S9MUS0), oxc (AELLOGFF_03740, A0A5S9QB56), ilvH (AELLOGFF_05032, A0A5S9R1I3), mdlC (AELLOGFF_05424, A0A5S9R446), ilvB1 (AELLOGFF_05031, A0A5S9R4A1), iolD (AELLOGFF_01926, A0A5S9R9L4)
  2 pyruvate + H(+) = (2S)-2-acetolactate + CO2 [RHEA:25249]
Step 2 of 4: ketol-acid reductoisomerase (NADP(+)) (EC 1.1.1.86); ketol-acid reductoisomerase [NAD(P)(+)] (EC 1.1.1.383). Genes: ilvC (AELLOGFF_05033, A0A5S9R313)
  (2R)-2,3-dihydroxy-3-methylbutanoate + NADP(+) = (2S)-2-acetolactate + NADPH + H(+) [RHEA:22068]
  (2R,3R)-2,3-dihydroxy-3-methylpentanoate + NADP(+) = (S)-2-ethyl-2-hydroxy-3-oxobutanoate + NADPH + H(+) [RHEA:13493]
Step 3 of 4: dihydroxy-acid dehydratase (EC 4.2.1.9). Genes: ilvD_2 (AELLOGFF_02437, A0A5S9RBL6)
  (2R)-2,3-dihydroxy-3-methylbutanoate = 3-methyl-2-oxobutanoate + H2O [RHEA:24809]
  (2R,3R)-2,3-dihydroxy-3-methylpentanoate = (S)-3-methyl-2-oxopentanoate + H2O [RHEA:27694]
Step 4 of 4: branched-chain-amino-acid transaminase (EC 2.6.1.42). Genes: ilvE (AELLOGFF_05399, A0A5S9R293)
  L-isoleucine + 2-oxoglutarate = (S)-3-methyl-2-oxopentanoate + L-glutamate [RHEA:24801]
  L-leucine + 2-oxoglutarate = 4-methyl-2-oxopentanoate + L-glutamate [RHEA:18321]
  L-valine + 2-oxoglutarate = 3-methyl-2-oxobutanoate + L-glutamate [RHEA:24813]
